A KEGG organism pathway
Organism: Fusarium falciforme (Eukaryotes > Fungi > Ascomycetes > Sordariomycetes)
Derived from the reference map by orthology, which does not show that the pathway is active here.

[Genes]
- NCS54_00230900: Protein kinase

The pathway described above: Neuroactive ligand signaling - Fusarium falciforme
KEGG pathway ffc04082
Class: Environmental Information Processing > Signaling molecules and interaction
